A KEGG organism pathway
Organism: Microbacterium paludicola (Prokaryotes > Bacteria > Actinomycetota > Microbacterium)
Projected from a reference pathway through KEGG orthologs, so not all of it need apply to this organism.

## Reactions
  (6Z,9Z,12Z,15Z,18Z,21Z)-Tetracosahexaenoyl-CoA => (2E,6Z,9Z,12Z,15Z,18Z,21Z)-Tetracosaheptaenoyl-CoA. (6Z,9Z,12Z,15Z,18Z,21Z)-Tetracosahexaenoyl-CoA + Oxygen <=> (2E,6Z,9Z,12Z,15Z,18Z,21Z)-Tetracosaheptaenoyl-CoA + Hydrogen peroxide (R07934, EC 1.3.3.6). Catalysed by acyl-CoA oxidase: BO218_09670.
  (6Z,9Z,12Z,15Z,18Z)-Tetracosapentaenoyl-CoA => (2E,6Z,9Z,12Z,15Z,18Z)-Tetracosahexaenoyl-CoA. (6Z,9Z,12Z,15Z,18Z)-Tetracosapentaenoyl-CoA + Oxygen <=> (2E,6Z,9Z,12Z,15Z,18Z)-Tetracosahexaenoyl-CoA + Hydrogen peroxide (R07950, EC 1.3.3.6). Catalysed by acyl-CoA oxidase: BO218_09670.
  Palmitoyl-CoA => Hexadecanoic acid. Palmitoyl-CoA + H2O <=> CoA + Hexadecanoic acid (R01274, EC 3.1.2.20). Catalysed by acyl-CoA thioesterase II: BO218_03235.

The pathway described above: Biosynthesis of unsaturated fatty acids - Microbacterium paludicola
KEGG pathway mpal01040
Class: Metabolism > Lipid metabolism
